A KEGG organism pathway
Organism: Sphaerochaeta pleomorpha (Prokaryotes > Bacteria > Spirochaetota > Sphaerochaeta)
Projected from a reference pathway through KEGG orthologs, so not all of it need apply to this organism.

[Reactions]
  D-Glucose 1-phosphate <=> D-Glucose 6-phosphate (R08639, EC 5.4.2.2). Catalysed by phosphoglucomutase: SpiGrapes_2961.
  1D-myo-Inositol 3-phosphate => myo-Inositol. 1D-myo-Inositol 3-phosphate + H2O <=> myo-Inositol + Orthophosphate (R01187, EC 3.1.3.25). Catalysed by myo-inositol-1(or 4)-monophosphatase: SpiGrapes_0629, SpiGrapes_2936.
  myo-Inositol => 2,4,6/3,5-Pentahydroxycyclohexanone. myo-Inositol + NAD+ <=> 2,4,6/3,5-Pentahydroxycyclohexanone + NADH + H+ (R01183, EC 1.1.1.18). Catalysed by myo-inositol 2-dehydrogenase / D-chiro-inositol 1-dehydrogenase: SpiGrapes_3138.
  D-Glucose => D-Glucose 6-phosphate. ATP + D-Glucose <=> ADP + D-Glucose 6-phosphate (R00299, EC 2.7.1.1, 2.7.1.2). Catalysed by hexokinase: SpiGrapes_2750; glucokinase: SpiGrapes_1280.

Name of this pathway: Streptomycin biosynthesis - Sphaerochaeta pleomorpha
KEGG pathway sgp00521
Class: Metabolism > Biosynthesis of other secondary metabolites
